PGSC0003DMG400026035 targets
Solanum tuberosum, PlantRegMap

Method: promoter scan with the factor's binding motif, no further support

Genes with the motif in their promoter (495):
PGSC0003DMG400036796, PGSC0003DMG400040294, PGSC0003DMG400028130, PGSC0003DMG400000702, PGSC0003DMG400004510, PGSC0003DMG400043947, PGSC0003DMG400008166, PGSC0003DMG400034667, PGSC0003DMG400023564, PGSC0003DMG400013190, PGSC0003DMG400046598, PGSC0003DMG400013891, PGSC0003DMG400042654, PGSC0003DMG400021741, PGSC0003DMG400046795, PGSC0003DMG400028630, PGSC0003DMG400001789, PGSC0003DMG401016399, PGSC0003DMG400041506, PGSC0003DMG400045693, PGSC0003DMG400034509, PGSC0003DMG401024975, PGSC0003DMG400001569, PGSC0003DMG400037533, PGSC0003DMG400028771,
PGSC0003DMG400014722, PGSC0003DMG400020660, PGSC0003DMG400014666, PGSC0003DMG400036972, PGSC0003DMG400025776, PGSC0003DMG400010715, PGSC0003DMG400010129, PGSC0003DMG400017502, PGSC0003DMG400007128, PGSC0003DMG400018724, PGSC0003DMG400026611, PGSC0003DMG400040503, PGSC0003DMG400022955, PGSC0003DMG400028643, PGSC0003DMG400038226, PGSC0003DMG400039662, PGSC0003DMG400032262, PGSC0003DMG400037145, PGSC0003DMG400012319, PGSC0003DMG400019277, PGSC0003DMG400030194, PGSC0003DMG400008499, PGSC0003DMG400013757, PGSC0003DMG400006170, PGSC0003DMG400035672,
PGSC0003DMG400024948, PGSC0003DMG400004662, PGSC0003DMG400020936, PGSC0003DMG400004247, PGSC0003DMG400003257, PGSC0003DMG400039277, PGSC0003DMG400002482, PGSC0003DMG400044310, PGSC0003DMG400013366, PGSC0003DMG400024513, PGSC0003DMG400043696, PGSC0003DMG400029290, PGSC0003DMG400028355, PGSC0003DMG400046258, PGSC0003DMG400005354, PGSC0003DMG400006793, PGSC0003DMG400045109, PGSC0003DMG400022465, PGSC0003DMG400036864, PGSC0003DMG400022897, PGSC0003DMG400045851, PGSC0003DMG400009957, PGSC0003DMG400030721, PGSC0003DMG400029547, PGSC0003DMG400023512,
PGSC0003DMG400028728, PGSC0003DMG400012943, PGSC0003DMG400029540, PGSC0003DMG400041836, PGSC0003DMG400009533, PGSC0003DMG400035797, PGSC0003DMG400046376, PGSC0003DMG400027188, PGSC0003DMG400037901, PGSC0003DMG400036603, PGSC0003DMG400004746, PGSC0003DMG401015537, PGSC0003DMG403014139, PGSC0003DMG400015724, PGSC0003DMG400002669, PGSC0003DMG400005102, PGSC0003DMG400040897, PGSC0003DMG400037049, PGSC0003DMG400029266, PGSC0003DMG400007372, PGSC0003DMG400043095, PGSC0003DMG400030318, PGSC0003DMG400023483, PGSC0003DMG400010855, PGSC0003DMG400011389,
PGSC0003DMG400000167, PGSC0003DMG400037679, PGSC0003DMG400026489, PGSC0003DMG400041190, PGSC0003DMG400006780, PGSC0003DMG400008931, PGSC0003DMG400018956, PGSC0003DMG400047272, PGSC0003DMG400036366, PGSC0003DMG400046239, PGSC0003DMG400003362, PGSC0003DMG400023462, PGSC0003DMG400010497, PGSC0003DMG400045740, PGSC0003DMG400019532, PGSC0003DMG400021260, PGSC0003DMG402033888, PGSC0003DMG400024240, PGSC0003DMG400023033, PGSC0003DMG400046287, PGSC0003DMG400037560, PGSC0003DMG400043279, PGSC0003DMG400034440, PGSC0003DMG400041078, PGSC0003DMG400001297,
PGSC0003DMG400044126, PGSC0003DMG400046339, PGSC0003DMG400018612, PGSC0003DMG400011332, PGSC0003DMG400016367, PGSC0003DMG400024976, PGSC0003DMG400002941, PGSC0003DMG400028222, PGSC0003DMG400025528, PGSC0003DMG400042205, PGSC0003DMG400043797, PGSC0003DMG400039353, PGSC0003DMG400041732, PGSC0003DMG400016880, PGSC0003DMG400034653, PGSC0003DMG400041701, PGSC0003DMG400032784, PGSC0003DMG400015128, PGSC0003DMG401025960, PGSC0003DMG400017777, PGSC0003DMG400021801, PGSC0003DMG400016168, PGSC0003DMG400002955, PGSC0003DMG400011549, PGSC0003DMG400021099,
PGSC0003DMG400046879, PGSC0003DMG400003129, PGSC0003DMG400023977, PGSC0003DMG400017491, PGSC0003DMG400027807, PGSC0003DMG400043703, PGSC0003DMG400001063, PGSC0003DMG400039901, PGSC0003DMG400020228, PGSC0003DMG400046844, PGSC0003DMG400036772, PGSC0003DMG400024062, PGSC0003DMG400047279, PGSC0003DMG400042108, PGSC0003DMG400045055, PGSC0003DMG400020130, PGSC0003DMG400038157, PGSC0003DMG400035568, PGSC0003DMG400038489, PGSC0003DMG400011309, PGSC0003DMG400004055, PGSC0003DMG400035313, PGSC0003DMG400013765, PGSC0003DMG400040650, PGSC0003DMG400024033,
PGSC0003DMG400046056, PGSC0003DMG400014714, PGSC0003DMG400024799, PGSC0003DMG400045827, PGSC0003DMG400015736, PGSC0003DMG400043891, PGSC0003DMG400006190, PGSC0003DMG400027493, PGSC0003DMG400016403, PGSC0003DMG400035275, PGSC0003DMG400017420, PGSC0003DMG400029750, PGSC0003DMG400017966, PGSC0003DMG400043191, PGSC0003DMG400039305, PGSC0003DMG400044803, PGSC0003DMG401013914, PGSC0003DMG400006146, PGSC0003DMG400025481, PGSC0003DMG400009106, PGSC0003DMG400044882, PGSC0003DMG400035749, PGSC0003DMG400040240, PGSC0003DMG400024888, PGSC0003DMG400011861,
PGSC0003DMG400045568, PGSC0003DMG400038910, PGSC0003DMG400040032, PGSC0003DMG400023803, PGSC0003DMG400038698, PGSC0003DMG400024512, PGSC0003DMG402028569, PGSC0003DMG400036508, PGSC0003DMG400044625, PGSC0003DMG400026477, PGSC0003DMG400031376, PGSC0003DMG400046764, PGSC0003DMG400019924, PFP-ALPHA, PGSC0003DMG400009907, PGSC0003DMG400040070, PGSC0003DMG400035573, PGSC0003DMG402014189, PGSC0003DMG400043615, PGSC0003DMG400034500, PGSC0003DMG400018665, PGSC0003DMG401028785, PGSC0003DMG400005957, PGSC0003DMG400036010, PGSC0003DMG400000667,
PGSC0003DMG400040431, PGSC0003DMG400039669, PGSC0003DMG400028648, PGSC0003DMG400000648, PGSC0003DMG400042489, PGSC0003DMG400006187, PGSC0003DMG400041550, PGSC0003DMG400041507, PGSC0003DMG400044375, PGSC0003DMG400028629, PGSC0003DMG400036426, PGSC0003DMG400008917, PGSC0003DMG400005901, PGSC0003DMG400037126, PGSC0003DMG403027860, PGSC0003DMG400005867, PGSC0003DMG400047090, PGSC0003DMG400008712, PGSC0003DMG400041207, PGSC0003DMG400039766, PGSC0003DMG400036155, PGSC0003DMG402001828, PGSC0003DMG400013744, PGSC0003DMG400020508, PGSC0003DMG400026701,
PGSC0003DMG400042184, PGSC0003DMG400005441, PGSC0003DMG400027152, PGSC0003DMG400030853, PGSC0003DMG400005795, PGSC0003DMG400038275, PGSC0003DMG400014598, PGSC0003DMG400047264, PGSC0003DMG400041082, PGSC0003DMG400042846, PGSC0003DMG400023037, PGSC0003DMG400034684, PGSC0003DMG400034812, PGSC0003DMG400036181, PGSC0003DMG400038398, PGSC0003DMG400005779, PGSC0003DMG400028926, PGSC0003DMG400024241, PGSC0003DMG400037813, PGSC0003DMG400034635, PGSC0003DMG400007913, PGSC0003DMG400012687, PGSC0003DMG400040141, PGSC0003DMG400002149, PGSC0003DMG400036138,
PGSC0003DMG400039887, PGSC0003DMG400029122, PGSC0003DMG400016417, PGSC0003DMG400045587, PGSC0003DMG400011114, PGSC0003DMG400035581, PGSC0003DMG400041547, PGSC0003DMG400037782, PGSC0003DMG400008145, PGSC0003DMG400029524, PGSC0003DMG400009951, PGSC0003DMG400043617, PGSC0003DMG400016130, PGSC0003DMG400015619, PGSC0003DMG400042702, PGSC0003DMG400013983, PGSC0003DMG400046149, PGSC0003DMG400010037, PGSC0003DMG400045782, PGSC0003DMG400045722, PGSC0003DMG400033118, PGSC0003DMG400038328, PGSC0003DMG402029312, PGSC0003DMG400046661, PGSC0003DMG401013923,
PGSC0003DMG400037997, PGSC0003DMG400008579, PGSC0003DMG400042597, PGSC0003DMG400006303, PGSC0003DMG400035026, PGSC0003DMG400040341, PGSC0003DMG400024339, PGSC0003DMG400018269, PGSC0003DMG400015776, PGSC0003DMG400044042, PGSC0003DMG400021363, PGSC0003DMG400046141, PGSC0003DMG400024246, PGSC0003DMG400001097, PGSC0003DMG402019086, PGSC0003DMG402031076, PGSC0003DMG400045512, PGSC0003DMG402031322, PGSC0003DMG400035883, PGSC0003DMG400016607, PGSC0003DMG400036874, PGSC0003DMG400029688, PGSC0003DMG400027278, PGSC0003DMG400026163, PGSC0003DMG400040331,
PGSC0003DMG400006042, PGSC0003DMG400025090, PGSC0003DMG400038514, PGSC0003DMG400002026, PGSC0003DMG400001207, PGSC0003DMG400020496, PGSC0003DMG400045558, PGSC0003DMG400041266, PGSC0003DMG400035246, PGSC0003DMG400005101, PGSC0003DMG400037163, PGSC0003DMG400005324, PGSC0003DMG400043082, PGSC0003DMG400026552, PGSC0003DMG400047013, PGSC0003DMG400013838, PGSC0003DMG400045128, PGSC0003DMG400034913, PGSC0003DMG400034871, PGSC0003DMG400006331, PGSC0003DMG400046877, PGSC0003DMG400036505, PGSC0003DMG400016712, PGSC0003DMG400046279, PGSC0003DMG400004531,
PGSC0003DMG400047332, PGSC0003DMG400020488, PGSC0003DMG400041473, PGSC0003DMG400000161, PGSC0003DMG400006094, PGSC0003DMG400037568, PGSC0003DMG400040204, PGSC0003DMG400033055, PGSC0003DMG400011347, PGSC0003DMG400043013, PGSC0003DMG400043315, PGSC0003DMG400029061, PGSC0003DMG401003815, PGSC0003DMG400010911, PGSC0003DMG400040631, PGSC0003DMG400039595, PGSC0003DMG400038603, PGSC0003DMG400032276, PGSC0003DMG401002024, PGSC0003DMG400026583, PGSC0003DMG400042881, PGSC0003DMG400042877, PGSC0003DMG400032567, PGSC0003DMG400038135, PGSC0003DMG400017562,
PGSC0003DMG400005969, PGSC0003DMG400044155, PGSC0003DMG400036090, PGSC0003DMG400042311, PGSC0003DMG400034460, PGSC0003DMG400040135, PGSC0003DMG400034373, PGSC0003DMG401025318, PGSC0003DMG400016860, PGSC0003DMG400046001, PGSC0003DMG400043658, PGSC0003DMG400044236, PGSC0003DMG400030571, PGSC0003DMG400003001, PGSC0003DMG400008927, PGSC0003DMG400004583, PGSC0003DMG400016569, PGSC0003DMG400039405, PGSC0003DMG400018090, PGSC0003DMG400038893, PGSC0003DMG400046800, PGSC0003DMG400011337, PGSC0003DMG400040428, PGSC0003DMG400024690, PGSC0003DMG400026987,
PGSC0003DMG400001361, PGSC0003DMG400044139, PGSC0003DMG400012650, PGSC0003DMG400008981, PGSC0003DMG402021239, PGSC0003DMG400001817, DFR, PGSC0003DMG400042533, PGSC0003DMG400018296, PGSC0003DMG402000528, PGSC0003DMG400036192, PGSC0003DMG400041916, PGSC0003DMG400045721, PGSC0003DMG400027891, PGSC0003DMG400015637, PGSC0003DMG400007561, PGSC0003DMG400008488, PGSC0003DMG400023216, PGSC0003DMG401031045, PGSC0003DMG400044549, PGSC0003DMG400034685, PGSC0003DMG400011013, PGSC0003DMG400035826, PGSC0003DMG402011998, PGSC0003DMG400002403,
PGSC0003DMG400015113, PGSC0003DMG400004176, PGSC0003DMG400038648, PGSC0003DMG400016785, PGSC0003DMG401023336, PGSC0003DMG400016465, PGSC0003DMG400036650, PGSC0003DMG400036249, PGSC0003DMG400047048, PGSC0003DMG400035600, PGSC0003DMG400044469, PGSC0003DMG400027130, PGSC0003DMG400030343, PGSC0003DMG400039861, PGSC0003DMG400042129, PGSC0003DMG400034951, PGSC0003DMG402019533, PGSC0003DMG400038203, PGSC0003DMG400022190, PGSC0003DMG400012480, PGSC0003DMG403005999, PGSC0003DMG400007144, PGSC0003DMG400035926, PGSC0003DMG400009128, PGSC0003DMG400023697,
PGSC0003DMG400038806, PGSC0003DMG400044189, PGSC0003DMG400013275, PGSC0003DMG400041130, PGSC0003DMG400038822, PGSC0003DMG400027227, PGSC0003DMG400002408, PGSC0003DMG400045943, PGSC0003DMG401031484, PGSC0003DMG400038409, PGSC0003DMG400035022, PGSC0003DMG400045817, PGSC0003DMG400030806, PGSC0003DMG400006040, PGSC0003DMG400029776, PGSC0003DMG400034375, PGSC0003DMG400035451, PGSC0003DMG400025169, PGSC0003DMG400037722, PGSC0003DMG400022196, PGSC0003DMG400004807, PGSC0003DMG400013851, PGSC0003DMG400034308, PGSC0003DMG400035100, PGSC0003DMG400014816,
PGSC0003DMG400035158, PGSC0003DMG400020571, PGSC0003DMG400022219, PGSC0003DMG400005773, PGSC0003DMG400046448, PGSC0003DMG400044979, PGSC0003DMG400040917, PGSC0003DMG400043939, PGSC0003DMG402030679, PGSC0003DMG402017754, PGSC0003DMG400006470, PGSC0003DMG400012155, PGSC0003DMG400046356, PGSC0003DMG400036402, PGSC0003DMG400031789, PGSC0003DMG400040691, PGSC0003DMG400013346, PGSC0003DMG400012580, PGSC0003DMG400039215, PGSC0003DMG400024537
